Nonribosomal peptide structures - Zymomonas mobilis subsp. mobilis CP4 = NRRL B-14023
KEGG pathway zmi01054
Organism: Zymomonas mobilis subsp. mobilis CP4 = NRRL B-14023 (Prokaryotes > Bacteria > Alphaproteobacteria > Zymomonas)
Projected from a reference pathway through KEGG orthologs, so not all of it need apply to this organism.
Class: Metabolism > Metabolism of terpenoids and polyketides

Genes:
* ZCP4_0173: aspartate racemase [K01779; EC 5.1.1.13]
* ZCP4_0902: aspartate racemase [K01779; EC 5.1.1.13]
* ZCP4_1822: aspartate racemase [K01779; EC 5.1.1.13]
